Organism: Chlamydomonas reinhardtii
Source: MapMan bin assignment (MapMan 3, JGI v5.5)

Genes assigned to this bin (2):
- CHLRE_06g302650v5 (uncharacterized protein)
- CHLRE_07g339250v5 (uncharacterized protein)

MapMan bin: RNA > regulation of transcription > putative transcription regulator;RNA > processing
Parent bin: RNA > regulation of transcription > putative transcription regulator;RNA
